Protoporphyrin-IX biosynthesis in Paenimyroides baculatum

Class: Porphyrin-containing compound metabolism. Proteins placed by automatic annotation (unreviewed entries).

Sub-pathway: 5-aminolevulinate from L-glutamyl-tRNA(Glu)
Step 1 of 2: glutamyl-tRNA reductase (EC 1.2.1.70). Genes: hemA (F0460_00690, A0A5M6CVX8)
  (S)-4-amino-5-oxopentanoate + tRNA(Glu) + NADP(+) = L-glutamyl-tRNA(Glu) + NADPH + H(+) [RHEA:12344]
Step 2 of 2: glutamate-1-semialdehyde 2,1-aminomutase (EC 5.4.3.8). Genes: hemL (F0460_12705, A0A5M6CEM7)
  (S)-4-amino-5-oxopentanoate = 5-aminolevulinate [RHEA:14265]

Sub-pathway: coproporphyrinogen-III from 5-aminolevulinate
Step 1 of 4: porphobilinogen synthase (EC 4.2.1.24). Genes: hemB (F0460_00730, A0A5M6CUW5)
  2 5-aminolevulinate = porphobilinogen + 2 H2O + H(+) [RHEA:24064]
Step 4 of 4: uroporphyrinogen decarboxylase (EC 4.1.1.37). Genes: hemE (F0460_00705, A0A5M6CZ90)
  uroporphyrinogen III + 4 H(+) = coproporphyrinogen III + 4 CO2 [RHEA:19865]

Sub-pathway: protoporphyrin-IX from protoporphyrinogen-IX
Step 1 of 1. Genes: F0460_00675 (A0A5M6CY03)
  protoporphyrinogen IX + 3 A = protoporphyrin IX + 3 AH2 [RHEA:62000]
